D-Glutamine and D-glutamate metabolism in unclassified Odoribacteraceae (metagenomic species pangenome msp_1870)
Subsystem of Gut microbiome atlas model msp_1870, a genome-scale metabolic model of unclassified Odoribacteraceae (metagenomic species pangenome msp_1870). It holds 3 reactions.
The model file names no subsystems; reactions are grouped by the subsystem or pathway that their identifiers have in BiGG, VMH, KEGG or MetaCyc, so a group may be only a fragment of its pathway.

1. L-Glutamate racemase, EC 5.1.1.3
   L-Glutamate ⇌ D-Glutamate  (cytosol)

2. UDP-N-acetylmuramoyl-L-alanine:D-glutamate ligase(ADP-forming), EC 6.3.2.9
   ATP + D-Glutamate + UDP-N-acetylmuramoyl-L-alanine → ADP + Phosphate + H+ + UDP-N-acetylmuramoyl-L-alanyl-D-glutamate  (cytosol)

3. UDP-N-acetylmuramate:L-alanine ligase (ADP-forming), EC 6.3.2.8
   ATP + L-Alanine + UDP-MurNAc → ADP + Phosphate + H+ + UDP-N-acetylmuramoyl-L-alanine  (cytosol)